Organism: Paraburkholderia diazotrophica. Proteins placed by automatic annotation (unreviewed entries).

Member: thymidylate synthase (EC 2.1.1.45). Genes: thyA (SAMN05192539_101229, A0A1H6Z9S3)
  dUMP + (6R)-5,10-methylene-5,6,7,8-tetrahydrofolate = 7,8-dihydrofolate + dTMP [RHEA:12104]

Pathway: dTTP biosynthesis (pyrimidine metabolism) in Paraburkholderia diazotrophica.
